Protein biosynthesis > ribosome biogenesis > small ribosomal subunit (SSU) > SSU proteome > component RPS4
Zea mays, MapMan bin assignment (PLAZA 5.0)

Identifier: 17.1.3.1.5
Parent bin: Protein biosynthesis > ribosome biogenesis > small ribosomal subunit (SSU) > SSU proteome

Genes assigned to this bin (2):
- LOC101027121 (40S ribosomal protein S4)
- LOC103644306 (40S ribosomal protein S4-like)
